Tetrahydrofolate interconversion in Microcella alkaliphila

Class: One-carbon metabolism. Proteins placed by automatic annotation (unreviewed entries).

Member: glycine hydroxymethyltransferase (EC 2.1.2.1). Genes: glyA (EV140_2088, A0A4Q7TGR9)
  (6R)-5,10-methylene-5,6,7,8-tetrahydrofolate + glycine + H2O = (6S)-5,6,7,8-tetrahydrofolate + L-serine [RHEA:15481]
Member: methenyltetrahydrofolate cyclohydrolase (EC 3.5.4.9); methylenetetrahydrofolate dehydrogenase (NADP(+)) (EC 1.5.1.5). Genes: folD (EV140_2087, A0A4Q7TD58)
  (6R)-5,10-methenyltetrahydrofolate + H2O = (6R)-10-formyltetrahydrofolate + H(+) [RHEA:23700]
  (6R)-5,10-methylene-5,6,7,8-tetrahydrofolate + NADP(+) = (6R)-5,10-methenyltetrahydrofolate + NADPH [RHEA:22812]
